# Cellular respiration > oxidative phosphorylation > NADH dehydrogenase complex > module N (electron input) > component NQO2

Organism: Trochodendron aralioides
Source: MapMan bin assignment (PLAZA 5.0)

Genes assigned to this bin (1):
- TAR365G0186

Identifier: 2.4.1.1.2
Parent bin: Cellular respiration > oxidative phosphorylation > NADH dehydrogenase complex > module N (electron input)
